A KEGG organism pathway
Organism: Paramicrobacterium chengjingii (Prokaryotes > Bacteria > Actinomycetota > Paramicrobacterium)
Genes are placed on KEGG's reference pathway by orthology. The organism may not use every step.

Reactions:
  L-Tyrosine <=> 3-(4-Hydroxyphenyl)pyruvate. L-Tyrosine + 2-Oxoglutarate <=> 3-(4-Hydroxyphenyl)pyruvate + L-Glutamate (R00734, EC 2.6.1.1, 2.6.1.9). Catalysed by aspartate aminotransferase: HCR76_02830; histidinol-phosphate aminotransferase: HCR76_09640, HCR76_13685.
  2-Hydroxy-5-carboxymethylmuconate semialdehyde <=> 5-Carboxymethyl-2-hydroxymuconate. 2-Hydroxy-5-carboxymethylmuconate semialdehyde + NAD+ + H2O <=> 5-Carboxymethyl-2-hydroxymuconate + NADH + H+ (R04418, EC 1.2.1.60). Catalysed by 5-carboxymethyl-2-hydroxymuconic-semialdehyde dehydrogenase: hpaE (HCR76_11175).
  2-Hydroxyhepta-2,4-dienedioate => 2,4-Dihydroxyhept-2-enedioate. 2-Hydroxyhepta-2,4-dienedioate + H2O <=> 2,4-Dihydroxyhept-2-enedioate (R06897, EC 4.2.1.-). Catalysed by 2-oxo-hept-3-ene-1,7-dioate hydratase: hpaH (HCR76_11155).
  2,4-Dihydroxyhept-2-enedioate => Succinate semialdehyde. Succinate semialdehyde + Pyruvate <=> 2,4-Dihydroxyhept-2-enedioate (R01647, EC 4.1.2.52). Catalysed by 4-hydroxy-2-oxoheptanedioate aldolase: HCR76_01670, HCR76_11160, HCR76_16290.
  Succinate semialdehyde => Succinate. Succinate semialdehyde + NAD+ + H2O <=> Succinate + NADH + H+ (R00713, EC 1.2.1.16). Catalysed by succinate-semialdehyde dehydrogenase / glutarate-semialdehyde dehydrogenase: HCR76_01740, HCR76_12275, HCR76_16165.
  Succinate semialdehyde => Succinate. Succinate semialdehyde + NADP+ + H2O <=> Succinate + NADPH + H+ (R00714, EC 1.2.1.16, 1.2.1.79). Catalysed by succinate-semialdehyde dehydrogenase / glutarate-semialdehyde dehydrogenase: HCR76_01740, HCR76_12275, HCR76_16165.
  2-Oxohept-3-enedioate => 2,4-Dihydroxyhept-2-enedioate. 2-Oxohept-3-enedioate + H2O <=> 2,4-Dihydroxyhept-2-enedioate (R04132, EC 4.2.1.-). Catalysed by 2-oxo-hept-3-ene-1,7-dioate hydratase: hpaH.

This pathway is Tyrosine metabolism - Paramicrobacterium chengjingii.
KEGG pathway mchn00350
Class: Metabolism > Amino acid metabolism
